Pathway: Folate transport and metabolism - Littorina saxatilis
KEGG pathway lsax04981
Organism: Littorina saxatilis (Eukaryotes > Animals > other Protostomes > Mollusks)
Derived from the reference map by orthology, which does not show that the pathway is active here.
Only part of this genome's gene assignments is listed here.
Class: Organismal Systems > Digestive system

Genes
- 138953778: dihydrofolate reductase-like [K00287; EC 1.5.1.3]
- 138953208: methylenetetrahydrofolate dehydrogenase (NADP+) / methenyltetrahydrofolate cyclohydrolase / formyltetrahydrofolate synthetase [K00288; EC 1.5.1.5, 3.5.4.9, 6.3.4.3]
- 138960908: betaine--homocysteine S-methyltransferase 1-like [K00544; EC 2.1.1.5]
- 138965360: betaine--homocysteine S-methyltransferase 1-like [K00544; EC 2.1.1.5]
- 138953489: 5-methyltetrahydrofolate--homocysteine methyltransferase [K00548; EC 2.1.1.13]
- 138971246: thymidylate synthase [K00560; EC 2.1.1.45]
- 138948719: folylpolyglutamate synthase, mitochondrial-like isoform X1 [K01930; EC 6.3.2.17]
- 138981521: 5-formyltetrahydrofolate cyclo-ligase [K01934; EC 6.3.3.2]
- 138974470: multidrug resistance-associated protein 1-like [K05665; EC 7.6.2.3]
- 138969498: ATP-binding cassette sub-family C member 3-like [K05667]
- 138960111: broad substrate specificity ATP-binding cassette transporter ABCG2-like isoform X1 [K05681]
- 138947152: MFS transporter, OCT family, solute carrier family 22 (organic anion transporter), member 8 [K08205]
- 138968738: folate receptor [K13649]
- 138953869: putative N-acetylated-alpha-linked acidic dipeptidase [K14592; EC 3.4.17.21]
- 138955369: putative N-acetylated-alpha-linked acidic dipeptidase [K14592; EC 3.4.17.21]
- 138953117: lysosomal proton-coupled steroid conjugate and bile acid symporter SLC46A3-like [K14613]
- 138953498: proton-coupled folate transporter-like [K14613]
- 138955898: proton-coupled folate transporter-like [K14613]
- 138959009: proton-coupled folate transporter-like [K14613]
- 138978658: methylenetetrahydrofolate reductase (NADPH) [K25004; EC 1.5.1.53]
